Carbohydrate-active enzymes of one genome, by CAZy family (locus or protein name [GenBank protein]).
Glycoside Hydrolases (GH) in 37 proteins; GlycosylTransferases (GT) in 47 proteins; Polysaccharide Lyases (PL) in 3 proteins; Carbohydrate Esterases (CE) in 4 proteins; Auxiliary Activitys (AA) in 1 proteins; Carbohydrate-Binding Modules (CBM) in 13 proteins

GH1
  HPT07_17355 [QKG36452.1]
GH3
  HPT07_03610 (NagZ) [QKG33844.1]
  HPT07_27140 (BglX) [QKG38296.1]
GH13
  HPT07_29980 [QKG38828.1]
  HPT07_29925 [QKG38817.1]
  HPT07_30105 (fragment) [QKG38852.1]
  HPT07_29930 (TreS) [QKG38818.1]
GH17+GT2
  HPT07_24015 [QKG37699.1]
GH18+CBM12
  HPT07_30795 [QKG38979.1]
GH19
  HPT07_10360 [QKG35127.1]
  HPT07_28980 [QKG38636.1]
  HPT07_21570 [QKG37238.1]
GH23
  HPT07_02900 [QKG33707.1]
  HPT07_07570 (MltF) [QKG34598.1]
  HPT07_03685 [QKG33859.1]
  HPT07_28050 [QKG38463.1]
GH23+CBM50+CBM50+CBM50
  HPT07_27600 [QKG38377.1]
GH37
  HPT07_31355 (TreA) [QKG39090.1]
GH39
  HPT07_30475 [QKG38921.1]
GH50
  HPT07_23380 [QKG37577.1]
GH73
  HPT07_23580 (FlgJ) [QKG37617.1]
GH77
  HPT07_29985 (MalQ) [QKG38829.1]
GH102
  HPT07_24440 [QKG37782.1]
GH103
  HPT07_08785 (MltB) [QKG34832.1]
  HPT07_08745 [QKG34824.1]
  HPT07_24055 [QKG37707.1]
  HPT07_20130 (MltB) [QKG36964.1]
GH166+CE21
  HPT07_03910 [QKG33903.1]
GH186
  HPT07_16595 [QKG36304.1]
GHnc
  HPT07_00010 [QKG33178.1]
  HPT07_02325 [QKG33601.1]
  HPT07_30440 [QKG38914.1]
  HPT07_03395 (MltG) [QKG33802.1]
  HPT07_08780 [QKG34831.1]
GT1
  HPT07_06115 [QKG34315.1]
GT2
  HPT07_06435 [QKG34378.1]
  HPT07_04380 [QKG33985.1]
  HPT07_06495 (ArnC) [QKG34390.1]
  HPT07_23205 [QKG39430.1]
  HPT07_16985 [QKG36382.1]
  HPT07_17920 [QKG36561.1]
  HPT07_16600 (MdoH) [QKG36305.1]
  HPT07_21180 [QKG37162.1]
  HPT07_30455 [QKG38917.1]
  HPT07_25385 [QKG37961.1]
  HPT07_23845 [QKG37669.1]
GT2+GT2
  HPT07_23635 [QKG37627.1]
GT4
  HPT07_03885 (PelF) [QKG33898.1]
  HPT07_04355 [QKG33980.1]
  HPT07_04695 [QKG34044.1]
  HPT07_22210 [QKG37362.1]
  HPT07_25360 [QKG39440.1]
  HPT07_14660 [QKG35937.1]
  HPT07_30485 [QKG38923.1]
  HPT07_16935 [QKG36372.1]
  HPT07_25380 [QKG37960.1]
  HPT07_25390 [QKG37962.1]
  HPT07_14620 [QKG35929.1]
  HPT07_30470 [QKG38920.1]
  HPT07_16965 [QKG36378.1]
  HPT07_14670 [QKG35939.1]
  HPT07_20815 [QKG37096.1]
  HPT07_14665 [QKG35938.1]
  HPT07_30480 [QKG38922.1]
  HPT07_14625 [QKG35930.1]
GT5
  HPT07_29995 (GlgA) [QKG38830.1]
GT9
  HPT07_16930 (WaaC) [QKG36371.1]
  HPT07_16925 (WaaF) [QKG36370.1]
GT19
  HPT07_06955 (LpxB) [QKG34478.1]
GT28
  HPT07_20295 (MurG) [QKG36995.1]
GT30
  HPT07_17045 (WaaA) [QKG36394.1]
GT35
  HPT07_29885 [QKG38809.1]
GT51
  HPT07_18535 (MrcB) [QKG36677.1]
  HPT07_11650 (MtgA) [QKG35376.1]
  HPT07_16760 [QKG36337.1]
GT83
  HPT07_06510 (ArnT) [QKG34393.1]
GT104
  HPT07_02830 (EarP) [QKG33695.1]
GT119
  HPT07_20290 (FtsW) [QKG36994.1]
  HPT07_08790 (RodA) [QKG39339.1]
GT121
  HPT07_16990 [QKG36383.1]
PL5
  HPT07_06465 [QKG34384.1]
PL7
  HPT07_27430 [QKG38350.1]
  HPT07_24035 [QKG37703.1]
CE4
  HPT07_26035 (PuuE) [QKG38082.1]
CE9
  HPT07_07535 (NagA) [QKG34591.1]
CE11
  HPT07_20325 [QKG37001.1]
AA10+CBM73
  HPT07_22260 (CbpD) [QKG37372.1]
CBM48+GH13
  HPT07_29970 (GlgX) [QKG38826.1]
  HPT07_29935 (GlgB) [QKG38819.1]
  HPT07_29990 (TreZ) [QKG39468.1]
CBM50
  HPT07_06855 [QKG34459.1]
  HPT07_17385 [QKG36458.1]
  HPT07_17255 [QKG36435.1]
  HPT07_13550 [QKG35733.1]
  HPT07_16070 (LysM) [QKG36203.1]
CBMnc+CBM22
  HPT07_01725 [QKG33491.1]

This is Pseudomonas aeruginosa PSE6684.